Glyoxylate cycle in Azospirillum palustre

Class: Carbohydrate metabolism. Proteins placed by automatic annotation (unreviewed entries).

Sub-pathway: (S)-malate from isocitrate
Step 2 of 2: malate synthase (EC 2.3.3.9). Genes: CRT60_23660 (A0A2B8B4Q6), glcB (CRT60_19455, A0A2B8BC42)
  glyoxylate + acetyl-CoA + H2O = (S)-malate + CoA + H(+) [RHEA:18181]
